MapMan bin: Protein homeostasis > ubiquitin-proteasome system > ubiquitin-fold protein conjugation > SUMO conjugation (sumoylation) > SUMO chain-forming-ligase E4 enzyme (PIAL)
Species: Acer truncatum
Database: MapMan bin assignment (PLAZA 5.0)
Identifier: 19.2.2.2.5
Parent bin: Protein homeostasis > ubiquitin-proteasome system > ubiquitin-fold protein conjugation > SUMO conjugation (sumoylation)

Genes assigned to this bin (1):
- Atru.chr9.2107
